Xanthomonas sp. WHRI 7065

Carbohydrate-active enzymes of this genome, by CAZy family (locus or protein name [GenBank protein]).
Taxonomy ID: 3161569
Lineage: cellular organisms; Bacteria; Pseudomonadati; Pseudomonadota; Gammaproteobacteria; Lysobacterales; Lysobacteraceae; Xanthomonas; unclassified Xanthomonas
Glycoside Hydrolases (GH) in 102 proteins; GlycosylTransferases (GT) in 54 proteins; Polysaccharide Lyases (PL) in 8 proteins; Carbohydrate Esterases (CE) in 10 proteins; Carbohydrate-Binding Modules (CBM) in 17 proteins

GH1
  ABQY64_018005 [XGQ78367.1]
GH2
  ABQY64_003965 (GalA) [XGQ79621.1]
  ABQY64_015945 [XGQ77986.1]
  ABQY64_006720 (GalA) [XGQ80121.1]
  ABQY64_020260 (GalB) [XGQ78775.1]
  ABQY64_015085 [XGQ77831.1]
GH3
  ABQY64_018590 [XGQ78474.1]
  ABQY64_015090 [XGQ77832.1]
  ABQY64_006880 (NagZ) [XGQ80150.1]
  ABQY64_002680 [XGQ79384.1]
  ABQY64_009185 [XGQ80572.1]
  ABQY64_007535 [XGQ80272.1]
  ABQY64_006060 [XGQ80000.1]
  ABQY64_020185 [XGQ78764.1]
GH4
  ABQY64_015115 [XGQ77836.1]
GH5
  ABQY64_000140 [XGQ81072.1]
  ABQY64_000135 [XGQ81071.1]
  ABQY64_009200 [XGQ80935.1]
  ABQY64_000145 [XGQ78912.1]
  ABQY64_001925 [XGQ79249.1]
GH5+CBM2
  ABQY64_003515 [XGQ79536.1]
GH5+CBM63
  ABQY64_003445 [XGQ79524.1]
GH8
  ABQY64_017015 (BcsZ) [XGQ78178.1]
GH9
  ABQY64_012655 [XGQ77396.1]
GH10
  ABQY64_020255 [XGQ81063.1]
  ABQY64_020270 [XGQ78777.1]
GH12
  ABQY64_016915 [XGQ78159.1]
  ABQY64_016910 [XGQ81027.1]
GH13
  ABQY64_013020 [XGQ80979.1]
  ABQY64_013045 [XGQ77462.1]
  ABQY64_002215 (TreY) [XGQ79300.1]
  ABQY64_016815 [XGQ78143.1]
  ABQY64_004350 [XGQ80887.1]
  ABQY64_000810 (TreS) [XGQ79036.1]
GH15
  ABQY64_019570 [XGQ78653.1]
  ABQY64_015710 [XGQ77945.1]
GH16
  ABQY64_006620 [XGQ80102.1]
GH18
  ABQY64_015075 [XGQ77829.1]
GH20
  ABQY64_015080 [XGQ77830.1]
GH23
  ABQY64_012325 [XGQ77331.1]
  ABQY64_004015 [XGQ79630.1]
GH23+CBM50
  ABQY64_005565 [XGQ79909.1]
  ABQY64_013480 [XGQ77540.1]
GH28
  ABQY64_012045 [XGQ77277.1]
  ABQY64_003740 [XGQ79579.1]
GH29
  ABQY64_006710 [XGQ80907.1]
  ABQY64_015070 [XGQ77828.1]
GH30
  ABQY64_006010 [XGQ79990.1]
GH31
  ABQY64_009085 [XGQ80554.1]
GH33
  ABQY64_015145 [XGQ77842.1]
GH35
  ABQY64_015130 [XGQ77839.1]
  ABQY64_012735 [XGQ77410.1]
  ABQY64_009080 (GalD) [XGQ80933.1]
  ABQY64_015100 [XGQ77833.1]
GH37
  ABQY64_003475 (TreA) [XGQ79530.1]
GH39
  ABQY64_019460 [XGQ78632.1]
GH43
  ABQY64_020290 [XGQ78780.1]
  ABQY64_003470 [XGQ79529.1]
GH43+CBM91
  ABQY64_019925 [XGQ78718.1]
  ABQY64_020180 [XGQ78763.1]
  ABQY64_006565 [XGQ80905.1]
  ABQY64_000885 [XGQ79050.1]
GH51
  ABQY64_006635 [XGQ80105.1]
GH53
  ABQY64_006725 [XGQ80122.1]
  ABQY64_003185 [XGQ79477.1]
GH67
  ABQY64_020165 [XGQ81060.1]
GH73
  ABQY64_010060 (FlgJ) [XGQ80731.1]
GH74
  ABQY64_009070 [XGQ80552.1]
GH77
  ABQY64_002210 [XGQ79299.1]
GH84
  ABQY64_018885 [XGQ78526.1]
GH89
  ABQY64_003970 [XGQ79622.1]
GH92
  ABQY64_015125 [XGQ77838.1]
  ABQY64_016715 [XGQ78125.1]
  ABQY64_006025 [XGQ79993.1]
  ABQY64_020755 [XGQ78859.1]
GH94
  ABQY64_019990 [XGQ78731.1]
GH95
  ABQY64_009090 [XGQ80555.1]
GH97
  ABQY64_015950 [XGQ77987.1]
  ABQY64_013035 [XGQ77460.1]
GH103
  ABQY64_020450 [XGQ78807.1]
  ABQY64_003745 (MltB) [XGQ79580.1]
  ABQY64_015525 [XGQ77910.1]
GH108
  ABQY64_008250 [XGQ80404.1]
GH113
  ABQY64_017045 [XGQ78184.1]
GH125
  ABQY64_015120 [XGQ77837.1]
GH144
  ABQY64_011765 [XGQ77225.1]
GH146
  ABQY64_012705 [XGQ77404.1]
GH186
  ABQY64_020390 [XGQ78800.1]
GHnc
  ABQY64_002665 [XGQ79381.1]
  ABQY64_018530 [XGQ78462.1]
  ABQY64_013090 [XGQ80980.1]
  ABQY64_002415 [XGQ79337.1]
GHnc+GH13
  ABQY64_000805 [XGQ79035.1]
GT1
  ABQY64_012870 [XGQ77434.1]
  ABQY64_018850 [XGQ78520.1]
GT2
  ABQY64_005695 [XGQ79931.1]
  ABQY64_003535 (MdoH) [XGQ79539.1]
  ABQY64_017025 (BcsA) [XGQ78180.1]
  ABQY64_018790 [XGQ78508.1]
  ABQY64_009280 (PgaC) [XGQ80589.1]
  ABQY64_014940 [XGQ77807.1]
  ABQY64_019600 [XGQ78658.1]
  ABQY64_008685 [XGQ80483.1]
  ABQY64_017890 [XGQ78346.1]
  ABQY64_012880 [XGQ77436.1]
  ABQY64_017375 [XGQ78250.1]
  ABQY64_017065 [XGQ78188.1]
  ABQY64_017055 [XGQ78186.1]
  ABQY64_018255 [XGQ78409.1]
GT2+GT2
  ABQY64_009940 [XGQ80945.1]
GT2+GTnc
  ABQY64_015255 [XGQ77863.1]
GT4
  ABQY64_016705 [XGQ78123.1]
  ABQY64_008720 [XGQ80490.1]
  ABQY64_017995 [XGQ78366.1]
  ABQY64_008715 [XGQ80489.1]
  ABQY64_012935 [XGQ77445.1]
  ABQY64_010725 [XGQ77038.1]
  ABQY64_005435 [XGQ79892.1]
GT4+GT4
  ABQY64_017360 [XGQ78247.1]
GT5
  ABQY64_002195 (GlgA) [XGQ79296.1]
GT9
  ABQY64_005605 [XGQ79915.1]
GT19
  ABQY64_007315 (LpxB) [XGQ80230.1]
GT20
  ABQY64_015715 (OtsA) [XGQ77946.1]
GT25
  ABQY64_001155 [XGQ79103.1]
GT26
  ABQY64_012910 [XGQ77440.1]
GT28
  ABQY64_004255 (MurG) [XGQ79672.1]
GT30
  ABQY64_016690 (WaaA) [XGQ78120.1]
GT32
  ABQY64_012630 [XGQ77391.1]
GT41
  ABQY64_004970 [XGQ79810.1]
GT51
  ABQY64_014945 (MtgA) [XGQ77808.1]
  ABQY64_016290 [XGQ81015.1]
  ABQY64_005855 (PbpC) [XGQ79960.1]
  ABQY64_015250 (MrcB) [XGQ77862.1]
GT70
  ABQY64_012920 [XGQ77442.1]
GT84
  ABQY64_010935 [XGQ77079.1]
GT84+GH189+GH94
  ABQY64_000225 [XGQ78927.1]
GT94
  ABQY64_012930 [XGQ77444.1]
GT119
  ABQY64_004250 (FtsW) [XGQ79671.1]
  ABQY64_003735 (RodA) [XGQ79578.1]
GT121
  ABQY64_016700 [XGQ78122.1]
  ABQY64_018260 [XGQ78410.1]
GTnc
  ABQY64_017090 [XGQ78193.1]
  ABQY64_010710 [XGQ80844.1]
  ABQY64_010705 [XGQ80843.1]
  ABQY64_004090 [XGQ79643.1]
  ABQY64_010485 [XGQ80804.1]
PL1
  ABQY64_017215 [XGQ78218.1]
  ABQY64_017220 [XGQ78219.1]
  ABQY64_014715 [XGQ77763.1]
PL3
  ABQY64_002555 [XGQ79363.1]
PL4
  ABQY64_016905 [XGQ78158.1]
PL6
  ABQY64_006090 [XGQ80005.1]
PL10
  ABQY64_000720 (PelA) [XGQ79019.1]
PL17
  ABQY64_006085 [XGQ80004.1]
CE4
  ABQY64_001600 (PuuE) [XGQ79187.1]
CE4+GH153
  ABQY64_009285 (PgaB) [XGQ80590.1]
CE8
  ABQY64_012040 (fragment) [XGQ80970.1]
  ABQY64_000715 [XGQ79018.1]
CE9
  ABQY64_004000 (NagA) [XGQ79627.1]
CE11
  ABQY64_004285 (LpxC) [XGQ79678.1]
CE12
  ABQY64_000910 [XGQ79055.1]
  ABQY64_000850 [XGQ79043.1]
CE20
  ABQY64_020170 [XGQ78761.1]
  ABQY64_009075 [XGQ80553.1]
CBM13+CBM13
  ABQY64_009270 [XGQ80587.1]
CBM48+GH13
  ABQY64_000815 (GlgB) [XGQ79037.1]
  ABQY64_002205 (TreZ) [XGQ79298.1]
  ABQY64_002200 [XGQ79297.1]
  ABQY64_002225 (GlgX) [XGQ79302.1]
  ABQY64_015860 (GlgX) [XGQ77972.1]
CBM50
  ABQY64_008860 [XGQ80517.1]
  ABQY64_018450 [XGQ78447.1]
  ABQY64_018285 [XGQ78415.1]